DTDP-L-rhamnose biosynthesis in Arenicella xantha

Class: Carbohydrate biosynthesis. Proteins placed by automatic annotation (unreviewed entries).

Member: dTDP-4-dehydrorhamnose 3,5-epimerase (EC 5.1.3.13). Genes: DFR28_1021049 (A0A395JLZ4)
  dTDP-4-dehydro-6-deoxy-alpha-D-glucose = dTDP-4-dehydro-beta-L-rhamnose [RHEA:16969]
Member: dTDP-4-dehydrorhamnose reductase (EC 1.1.1.133). Genes: DFR28_1021048 (A0A395JPX1)
  dTDP-beta-L-rhamnose + NADP(+) = dTDP-4-dehydro-beta-L-rhamnose + NADPH + H(+) [RHEA:21796]
